Pathway: Steroid biosynthesis - Cottoperca gobio
KEGG pathway cgob00100
Organism: Cottoperca gobio (Eukaryotes > Animals > Fishes > other Teleostei)
The steps and any description are KEGG's general ones. This genome's genes are matched to them by orthology.
Class: Metabolism > Lipid metabolism

Cholesterol biosynthesis, FPP => cholesterol (module M00101, complete in this genome):
1) trans,trans-Farnesyl diphosphate => Presqualene diphosphate. 2 trans,trans-Farnesyl diphosphate <=> Diphosphate + Presqualene diphosphate (R00702, EC 2.5.1.21). Catalysed by farnesyl-diphosphate farnesyltransferase: fdft1 (115003765).
2) Presqualene diphosphate => Squalene. Presqualene diphosphate + NADPH + H+ <=> Diphosphate + Squalene + NADP+ (R02872, EC 2.5.1.21). Catalysed by farnesyl-diphosphate farnesyltransferase: fdft1.
3) Squalene => (S)-2,3-Epoxysqualene. Squalene + Oxygen + [Reduced NADPH---hemoprotein reductase] <=> (S)-2,3-Epoxysqualene + [Oxidized NADPH---hemoprotein reductase] + H2O (R02874, EC 1.14.14.17). Catalysed by squalene monooxygenase: sqlea (115021330).
4) (S)-2,3-Epoxysqualene <=> Lanosterol (R03199, EC 5.4.99.7). Catalysed by lanosterol synthase: lss (115026579).
5) Lanosterol => 4,4-Dimethyl-5alpha-cholesta-8,14,24-trien-3beta-ol. Lanosterol + 3 [Reduced NADPH---hemoprotein reductase] + 3 Oxygen <=> 4,4-Dimethyl-5alpha-cholesta-8,14,24-trien-3beta-ol + Formate + 3 [Oxidized NADPH---hemoprotein reductase] + 4 H2O (R05640, EC 1.14.14.154). Catalysed by sterol 14alpha-demethylase: cyp51a1 (115015458).
6) 4,4-Dimethyl-5alpha-cholesta-8,14,24-trien-3beta-ol => 14-Demethyllanosterol. 14-Demethyllanosterol + NADP+ <=> 4,4-Dimethyl-5alpha-cholesta-8,14,24-trien-3beta-ol + NADPH + H+ (R05639, EC 1.3.1.70). Catalysed by Delta14-sterol reductase: tm7sf2 (115018666); Delta14-sterol reductase (lamin-B receptor): lbr (115003506).
7) 14-Demethyllanosterol => 4alpha-Methylzymosterol-4-carboxylate. 14-Demethyllanosterol + 6 Ferrocytochrome b5 + 3 Oxygen + 6 H+ <=> 4alpha-Methylzymosterol-4-carboxylate + 6 Ferricytochrome b5 + 4 H2O (R07509, EC 1.14.18.9). Catalysed by methylsterol monooxygenase: msmo1 (115011059).
8) 4alpha-Methylzymosterol-4-carboxylate => 3-Keto-4-methylzymosterol. 4alpha-Methylzymosterol-4-carboxylate + NADP+ <=> 3-Keto-4-methylzymosterol + NADPH + H+ + CO2 (R07494, EC 1.1.1.170). Catalysed by sterol-4alpha-carboxylate 3-dehydrogenase (decarboxylating): nsdhl (115014428).
9) 3-Keto-4-methylzymosterol => 4alpha-Methylzymosterol. 3-Keto-4-methylzymosterol + NADPH + H+ <=> 4alpha-Methylzymosterol + NADP+ (R07495, EC 1.1.1.270). Catalysed by 17beta-estradiol 17-dehydrogenase / 3beta-hydroxysteroid 3-dehydrogenase: hsd17b7 (115007156).
10) 4alpha-Methylzymosterol => 4alpha-Carboxy-5alpha-cholesta-8,24-dien-3beta-ol. 4alpha-Methylzymosterol + 6 Ferrocytochrome b5 + 3 Oxygen + 6 H+ <=> 4alpha-Carboxy-5alpha-cholesta-8,24-dien-3beta-ol + 6 Ferricytochrome b5 + 4 H2O (R12403, EC 1.14.18.9). Catalysed by methylsterol monooxygenase: msmo1.
11) 4alpha-Carboxy-5alpha-cholesta-8,24-dien-3beta-ol => Zymosterone. 4alpha-Carboxy-5alpha-cholesta-8,24-dien-3beta-ol + NADP+ <=> Zymosterone + NADPH + H+ + CO2 (R12404, EC 1.1.1.170). Catalysed by sterol-4alpha-carboxylate 3-dehydrogenase (decarboxylating): nsdhl.
12) Zymosterone => Zymosterol. Zymosterone + NADPH + H+ <=> Zymosterol + NADP+ (R12405, EC 1.1.1.270). Catalysed by 17beta-estradiol 17-dehydrogenase / 3beta-hydroxysteroid 3-dehydrogenase: hsd17b7.
13) Zymosterol <=> 5alpha-Cholest-8-en-3beta-ol. Zymosterol + NADPH + H+ <=> 5alpha-Cholest-8-en-3beta-ol + NADP+ (R07498, EC 1.3.1.72). Catalysed by Delta24-sterol reductase: dhcr24 (115006605).
14) 5alpha-Cholest-8-en-3beta-ol => Lathosterol. Lathosterol <=> 5alpha-Cholest-8-en-3beta-ol (R03353, EC 5.3.3.5). Catalysed by cholestenol Delta-isomerase: ebp (115010782).
15) Lathosterol => 7-Dehydrocholesterol. Lathosterol + 2 Ferrocytochrome b5 + Oxygen + 2 H+ <=> 7-Dehydrocholesterol + 2 Ferricytochrome b5 + 2 H2O (R07215, EC 1.14.19.20). Catalysed by Delta7-sterol 5-desaturase: 115009867, 115019205.
16) 7-Dehydrocholesterol => Cholesterol. Cholesterol + NAD+ <=> 7-Dehydrocholesterol + NADH + H+ (R01451, EC 1.3.1.21). Catalysed by 7-dehydrocholesterol reductase: dhcr7 (115006464). Alternatively: Cholesterol + NADP+ <=> 7-Dehydrocholesterol + NADPH + H+ (R01456, EC 1.3.1.21). Catalysed by 7-dehydrocholesterol reductase: dhcr7.

Cholecalciferol biosynthesis (module M00103, complete in this genome):
1) 7-Dehydrocholesterol => Vitamin D3. 7-Dehydrocholesterol + hn <=> Vitamin D3 (R03311). Non-enzymatic.
2) Vitamin D3 => Calcidiol. Calcidiol + [Oxidized NADPH---hemoprotein reductase] + H2O <=> Vitamin D3 + [Reduced NADPH---hemoprotein reductase] + Oxygen (R03611, EC 1.14.14.24). Catalysed by vitamin D 25-hydroxylase: cyp2r1 (115004751).
3) Calcidiol => Calcitriol. Calcidiol + 2 Reduced adrenal ferredoxin + 2 H+ + Oxygen <=> Calcitriol + Oxidized adrenal ferredoxin + H2O (R03610, EC 1.14.15.18). Catalysed by calcidiol 1-monooxygenase (25-hydroxyvitamin D3 1alpha-hydroxylase): cyp27b1 (115008521).

Further reactions:
  Obtusifoliol => 4alpha-Methyl-5alpha-ergosta-8,14,24(28)-trien-3beta-ol. Obtusifoliol + 3 [Reduced NADPH---hemoprotein reductase] + 3 Oxygen <=> 4alpha-Methyl-5alpha-ergosta-8,14,24(28)-trien-3beta-ol + Formate + 3 [Oxidized NADPH---hemoprotein reductase] + 4 H2O (R05731, EC 1.14.14.154). Catalysed by sterol 14alpha-demethylase: cyp51a1.
  4alpha-Methyl-5alpha-ergosta-8,14,24(28)-trien-3beta-ol => 4alpha-Methylfecosterol. 4alpha-Methyl-5alpha-ergosta-8,14,24(28)-trien-3beta-ol + NADPH + H+ <=> 4alpha-Methylfecosterol + NADP+ (R07483, EC 1.3.1.70). Catalysed by Delta14-sterol reductase: tm7sf2.
  4alpha-Methylfecosterol <=> 24-Methylenelophenol (R07484, EC 5.3.3.5). Catalysed by cholestenol Delta-isomerase: ebp.
  Delta7-Avenasterol => 5-Dehydroavenasterol. Delta7-Avenasterol + 2 Ferrocytochrome b5 + Oxygen + 2 H+ <=> 5-Dehydroavenasterol + 2 Ferricytochrome b5 + 2 H2O (R07486, EC 1.14.19.20). Catalysed by Delta7-sterol 5-desaturase: 115009867, 115019205.
  5-Dehydroavenasterol <=> Isofucosterol (R07487, EC 1.3.1.21). Catalysed by 7-dehydrocholesterol reductase: dhcr7.
  Isofucosterol => beta-Sitosterol. Isofucosterol + NADPH + H+ <=> beta-Sitosterol + NADP+ (R07488, EC 1.3.1.-). Catalysed by Delta24-sterol reductase: dhcr24.
  Episterol => 5-Dehydroepisterol. Episterol + 2 Ferrocytochrome b5 + Oxygen + 2 H+ <=> 5-Dehydroepisterol + 2 Ferricytochrome b5 + 2 H2O (R07491, EC 1.14.19.20). Catalysed by Delta7-sterol 5-desaturase: 115009867, 115019205.
  5-Dehydroepisterol <=> 24-Methylenecholesterol (R07492, EC 1.3.1.21). Catalysed by 7-dehydrocholesterol reductase: dhcr7.
  24-Methylenecholesterol => Campesterol. 24-Methylenecholesterol + NADPH + H+ <=> Campesterol + NADP+ (R07493, EC 1.3.1.-). Catalysed by Delta24-sterol reductase: dhcr24.
  Episterol => 5,7,24(28)-Ergostatrienol. Episterol + 2 Ferrocytochrome b5 + Oxygen + 2 H+ <=> 5,7,24(28)-Ergostatrienol + 2 Ferricytochrome b5 + 2 H2O (R07505). Catalysed by Delta7-sterol 5-desaturase: 115009867, 115019205.
  24-Methylenecholesterol => 24-epi-Campesterol. 24-Methylenecholesterol + NADPH + H+ <=> 24-epi-Campesterol + NADP+ (R11096, EC 1.3.1.-). Catalysed by Delta24-sterol reductase: dhcr24.
  Lanosterol <=> 24,25-Dihydrolanosterol. Lanosterol + NADPH + H+ <=> 24,25-Dihydrolanosterol + NADP+ (R03689, EC 1.3.1.72). Catalysed by Delta24-sterol reductase: dhcr24.
  Lanosterol => 4,4-Dimethyl-5alpha-cholesta-8,14,24-trien-3beta-ol. Lanosterol + 6 Reduced ferredoxin + 6 H+ + 3 Oxygen <=> 4,4-Dimethyl-5alpha-cholesta-8,14,24-trien-3beta-ol + Formate + 6 Oxidized ferredoxin + 4 H2O (R12323, EC 1.14.15.36). Catalysed by sterol 14alpha-demethylase: cyp51a1.
  14-Demethyllanosterol <=> 4,4-Dimethyl-5alpha-cholesta-8-en-3beta-ol. 14-Demethyllanosterol + NADPH + H+ <=> 4,4-Dimethyl-5alpha-cholesta-8-en-3beta-ol + NADP+ (R07499, EC 1.3.1.72). Catalysed by Delta24-sterol reductase: dhcr24.
  Zymosterol <=> 5alpha-Cholesta-7,24-dien-3beta-ol (R04804, EC 5.3.3.5). Catalysed by cholestenol Delta-isomerase: ebp.
  7-Dehydrodesmosterol <=> 7-Dehydrocholesterol. 7-Dehydrodesmosterol + NADPH + H+ <=> 7-Dehydrocholesterol + NADP+ (R07507, EC 1.3.1.72). Catalysed by Delta24-sterol reductase: dhcr24.
  Lathosterol <=> 5alpha-Cholesta-7,24-dien-3beta-ol. Lathosterol + NADP+ <=> 5alpha-Cholesta-7,24-dien-3beta-ol + NADPH + H+ (R05703, EC 1.3.1.72). Catalysed by Delta24-sterol reductase: dhcr24.
  Cholesterol <=> Desmosterol. Cholesterol + NADP+ <=> Desmosterol + H+ + NADPH (R01457, EC 1.3.1.72). Catalysed by Delta24-sterol reductase: dhcr24.
  Cholesterol <=> Cholesterol ester. Acyl-CoA + Cholesterol <=> CoA + Cholesterol ester (R01461, EC 2.3.1.26). Catalysed by sterol O-acyltransferase: soat1 (115007559), soat2 (115007732).
  Cholesterol ester => Cholesterol. Cholesterol ester + H2O <=> Cholesterol + Fatty acid (R01462, EC 3.1.1.13). Catalysed by bile salt-stimulated lipase: 115004747, 115016815.
  Calcidiol => Secalciferol. Calcidiol + 2 Reduced adrenal ferredoxin + 2 H+ + Oxygen <=> Secalciferol + 2 Oxidized adrenal ferredoxin + H2O (R09516, EC 1.14.15.16). Catalysed by vitamin D3 24-hydroxylase: cyp24a1 (115008593).
  Calcitriol => Calcitetrol. Calcitriol + 2 Reduced adrenal ferredoxin + 2 H+ + Oxygen <=> Calcitetrol + 2 Oxidized adrenal ferredoxin + H2O (R09515, EC 1.14.15.16). Catalysed by vitamin D3 24-hydroxylase: cyp24a1.

Modules complete in this genome:
  Cholecalciferol biosynthesis (M00103)
  Cholesterol biosynthesis, FPP => cholesterol (M00101)
